L-threonine degradation via oxydo-reductase pathway in Sedimenticola thiotaurini

Class: Amino-acid degradation. Proteins placed by automatic annotation (unreviewed entries).

Sub-pathway: glycine from L-threonine
Step 1 of 2: L-threonine 3-dehydrogenase (EC 1.1.1.103). Genes: tdh (AAY24_02430, A0A0F7K436)
  L-threonine + NAD(+) = (2S)-2-amino-3-oxobutanoate + NADH + H(+) [RHEA:13161]
Step 2 of 2: glycine C-acetyltransferase (EC 2.3.1.29). Genes: kbl (AAY24_02425, A0A0F7JUU0)
  glycine + acetyl-CoA = (2S)-2-amino-3-oxobutanoate + CoA [RHEA:20736]
